Organism: Pengzhenrongella frigida. Proteins placed by automatic annotation (unreviewed entries).

Other members. Genes: efp (EUA98_01415, A0A4Q5N3Q9)

Pathway: polypeptide chain elongation (protein biosynthesis) in Pengzhenrongella frigida.
